Pathway: Citrate cycle (TCA cycle) - Brucella ovis
KEGG pathway bov00020
Organism: Brucella ovis (Prokaryotes > Bacteria > Alphaproteobacteria > Brucella)
Derived from the reference map by orthology, which does not show that the pathway is active here.
Class: Metabolism > Carbohydrate metabolism

The citrate cycle (TCA cycle, Krebs cycle) is an important aerobic pathway for the final steps of the oxidation of carbohydrates and fatty acids. The cycle starts with acetyl-CoA, the activated form of acetate, derived from glycolysis and pyruvate oxidation for carbohydrates and from beta oxidation of fatty acids. The two-carbon acetyl group in acetyl-CoA is transferred to the four-carbon compound of oxaloacetate to form the six-carbon compound of citrate. In a series of reactions two carbons in citrate are oxidized to CO2 and the reaction pathway supplies NADH for use in the oxidative phosphorylation and other metabolic processes. The pathway also supplies important precursor metabolites including 2-oxoglutarate. At the end of the cycle the remaining four-carbon part is transformed back to oxaloacetate. According to the genome sequence data, many organisms seem to lack genes for the full cycle, but contain genes for specific segments.

Citrate cycle (TCA cycle, Krebs cycle) (module M00009, complete in this genome):
Step 1: Acetyl-CoA + Oxaloacetate <=> Citrate. Citrate + CoA <=> Acetyl-CoA + H2O + Oxaloacetate (R00351, EC 2.3.3.1). Catalysed by citrate synthase: gltA (BOV_1106).
Step 2: Citrate <=> Isocitrate. Citrate <=> cis-Aconitate + H2O (R01325, EC 4.2.1.3). Catalysed by aconitate hydratase: acnA (BOV_0091). Then: Isocitrate <=> cis-Aconitate + H2O (R01900, EC 4.2.1.3). Catalysed by aconitate hydratase: acnA. Alternatively: Citrate <=> Isocitrate (R01324, EC 4.2.1.3). Catalysed by aconitate hydratase: acnA.
Step 3: Isocitrate => 2-Oxoglutarate. Isocitrate + NADP+ <=> Oxalosuccinate + NADPH + H+ (R01899, EC 1.1.1.42). Catalysed by isocitrate dehydrogenase: BOV_1161. Then: Oxalosuccinate <=> 2-Oxoglutarate + CO2 (R00268, EC 1.1.1.42). Catalysed by isocitrate dehydrogenase: BOV_1161. Alternatively: Isocitrate + NADP+ <=> 2-Oxoglutarate + CO2 + NADPH + H+ (R00267, EC 1.1.1.42). Catalysed by isocitrate dehydrogenase: BOV_1161.
Step 4: 2-Oxoglutarate + Enzyme N6-(lipoyl)lysine => [Dihydrolipoyllysine-residue succinyltransferase] S-succinyldihydrolipoyllysine. 2-Oxoglutarate + Thiamin diphosphate <=> 3-Carboxy-1-hydroxypropyl-ThPP + CO2 (R00621, EC 1.2.4.2). Catalysed by 2-oxoglutarate dehydrogenase E1 component: sucA (BOV_1852). Then: 3-Carboxy-1-hydroxypropyl-ThPP + Enzyme N6-(lipoyl)lysine <=> [Dihydrolipoyllysine-residue succinyltransferase] S-succinyldihydrolipoyllysine + Thiamin diphosphate (R03316, EC 1.2.4.2). Catalysed by 2-oxoglutarate dehydrogenase E1 component: sucA. Alternatively: 2-Oxoglutarate + Enzyme N6-(lipoyl)lysine <=> [Dihydrolipoyllysine-residue succinyltransferase] S-succinyldihydrolipoyllysine + CO2 (R01700, EC 1.2.4.2). Catalysed by 2-oxoglutarate dehydrogenase E1 component: sucA.
Step 5: [Dihydrolipoyllysine-residue succinyltransferase] S-succinyldihydrolipoyllysine <=> Succinyl-CoA + Enzyme N6-(dihydrolipoyl)lysine. Succinyl-CoA + Enzyme N6-(dihydrolipoyl)lysine <=> CoA + [Dihydrolipoyllysine-residue succinyltransferase] S-succinyldihydrolipoyllysine (R02570, EC 2.3.1.61). Catalysed by 2-oxoglutarate dehydrogenase E2 component (dihydrolipoamide succinyltransferase): sucB (BOV_1851).
Step 6: Enzyme N6-(dihydrolipoyl)lysine <=> Enzyme N6-(lipoyl)lysine. Enzyme N6-(dihydrolipoyl)lysine + NAD+ <=> Enzyme N6-(lipoyl)lysine + NADH + H+ (R07618, EC 1.8.1.4). Catalysed by dihydrolipoyl dehydrogenase: lpdA-1 (BOV_A0459), lpdA-2 (BOV_1084), lpdA-3 (BOV_1847).
Step 7: Succinyl-CoA <=> Succinate. ATP + Succinate + CoA <=> ADP + Orthophosphate + Succinyl-CoA (R00405, EC 6.2.1.5). Catalysed by succinyl-CoA synthetase alpha subunit: sucD (BOV_1853); succinyl-CoA synthetase beta subunit: sucC (BOV_1855). Alternatively: Succinyl-CoA + Acetate <=> Acetyl-CoA + Succinate (R10343, EC 2.8.3.18). Catalysed by succinyl-CoA:acetate CoA-transferase: BOV_1023.
Step 8: Succinate <=> Fumarate. Quinone + Succinate <=> Hydroquinone + Fumarate (R02164, EC 1.3.5.1). Catalysed by succinate dehydrogenase flavoprotein subunit: sdhA (BOV_1830); succinate dehydrogenase iron-sulfur subunit: sdhB (BOV_1829); succinate dehydrogenase cytochrome b subunit: BOV_1832; succinate dehydrogenase membrane anchor subunit: sdhD (BOV_1831).
Step 9: Fumarate <=> (S)-Malate. (S)-Malate <=> Fumarate + H2O (R01082, EC 4.2.1.2). Catalysed by fumarate hydratase, class I: fumB (BOV_0951); fumarate hydratase, class II: fumC (BOV_A0174).
Step 10: (S)-Malate <=> Oxaloacetate. (S)-Malate + NAD+ <=> Oxaloacetate + NADH + H+ (R00342, EC 1.1.1.37). Catalysed by malate dehydrogenase: mdh (BOV_1856).

Pyruvate oxidation, pyruvate => acetyl-CoA (module M00307, complete in this genome):
Step 1: Pyruvate + Thiamin diphosphate => 2-(alpha-Hydroxyethyl)thiamine diphosphate. Pyruvate + Thiamin diphosphate <=> 2-(alpha-Hydroxyethyl)thiamine diphosphate + CO2 (R00014, EC 1.2.4.1). Catalysed by pyruvate dehydrogenase E1 component subunit alpha: pdhA (BOV_1087); pyruvate dehydrogenase E1 component subunit beta: pdhB (BOV_1086).
Step 2: 2-(alpha-Hydroxyethyl)thiamine diphosphate + Enzyme N6-(lipoyl)lysine <=> [Dihydrolipoyllysine-residue acetyltransferase] S-acetyldihydrolipoyllysine + Thiamin diphosphate (R03270, EC 1.2.4.1). Catalysed by pyruvate dehydrogenase E1 component subunit alpha: pdhA; pyruvate dehydrogenase E1 component subunit beta: pdhB.
Step 3: [Dihydrolipoyllysine-residue acetyltransferase] S-acetyldihydrolipoyllysine <=> Acetyl-CoA + Enzyme N6-(dihydrolipoyl)lysine. Acetyl-CoA + Enzyme N6-(dihydrolipoyl)lysine <=> CoA + [Dihydrolipoyllysine-residue acetyltransferase] S-acetyldihydrolipoyllysine (R02569, EC 2.3.1.12). Catalysed by pyruvate dehydrogenase E2 component (dihydrolipoyllysine-residue acetyltransferase): BOV_1085.
* Alternative to steps 1-3: Pyruvate => Acetyl-CoA. Pyruvate + CoA + NAD+ <=> Acetyl-CoA + CO2 + NADH + H+ (R00209, EC 1.2.1.104). Catalysed by pyruvate dehydrogenase E1 component subunit alpha: pdhA; pyruvate dehydrogenase E1 component subunit beta: pdhB; dihydrolipoyl dehydrogenase: lpdA-1, lpdA-2, lpdA-3; pyruvate dehydrogenase E2 component (dihydrolipoyllysine-residue acetyltransferase): BOV_1085.
Step 4: Enzyme N6-(dihydrolipoyl)lysine <=> Enzyme N6-(lipoyl)lysine. Reaction R07618 (lpdA-1, lpdA-2, lpdA-3), as in step 6 of module M00009.

Further reactions:
* Pyruvate => Oxaloacetate. ATP + Pyruvate + HCO3- <=> ADP + Orthophosphate + Oxaloacetate (R00344, EC 6.4.1.1). Catalysed by pyruvate carboxylase: pyc (BOV_1716).

Modules complete in this genome:
* Citrate cycle, first carbon oxidation, oxaloacetate => 2-oxoglutarate (M00010)
* Citrate cycle, second carbon oxidation, 2-oxoglutarate => oxaloacetate (M00011)
* Citrate cycle (TCA cycle, Krebs cycle) (M00009)
* Pyruvate oxidation, pyruvate => acetyl-CoA (M00307)
